Organism: Homo sapiens
Evidence: text mining, prediction, high-throughput screens or automatic expansion of pathway diagrams; not curated as such by hand

Text-mined or predicted regulation:
- Transcription factors without a cited paper, each regulates transcription of [this gene product]: BCL3, CTCF, RAD21 [ENCODE]

Target: hsa-miR-645
Identifier: MIMAT0003315